One subsystem of Chlorella_variabilis_iAJ526 (ankueken/Upstream_Algorithm), a genome-scale metabolic model of Chlorella variabilis: 4 reactions and 1 gene.

1. AMPsulfite:glutathione_disulfide oxidoreductase adenosine_5_phosphosulfate_forming cytosol, EC 1.8.4.9
   AMP + Sulfite + Oxidized glutathione + H+ <=> APS + 2 GSH  (cytosol)

2. AMPsulfite:glutathione_disulfide oxidoreductase adenosine_5_phosphosulfate_forming chloroplast, EC 1.8.4.9
   AMP + Sulfite + Oxidized glutathione + H+ <=> APS + 2 GSH  (chloroplast)

3. glutathione:protein-disulfide oxidoreductase, EC 1.8.4.2
   Oxidized glutathione + Protein dithiol <=> 2 GSH + Protein disulfide  (chloroplast)
   Genes: CRv4_Au5.s6.g12841.t1

4. AMPsulfite:glutathione_disulfide oxidoreductase adenosine_5_phosphosulfate_forming mitochondria, EC 1.8.4.9
   AMP + Sulfite + Oxidized glutathione + H+ <=> APS + 2 GSH  (mitochondria)

Subsystem: Glutathione metabolism